Organism: Thermaerobacter subterraneus DSM 13965. Proteins placed by automatic annotation (unreviewed entries).

Sub-pathway: L-homoserine from L-aspartate
Step 1 of 3: aspartate kinase (EC 2.7.2.4). Genes: ThesuDRAFT_02178 (K6PNH4), ThesuDRAFT_00218 (K6PYM9)
  L-aspartate + ATP = 4-phospho-L-aspartate + ADP [RHEA:23776]
Step 2 of 3: aspartate-semialdehyde dehydrogenase (EC 1.2.1.11). Genes: asd (ThesuDRAFT_00219, K6NXP8)
  L-aspartate 4-semialdehyde + phosphate + NADP(+) = 4-phospho-L-aspartate + NADPH + H(+) [RHEA:24284]
Step 3 of 3: homoserine dehydrogenase (EC 1.1.1.3). Genes: ThesuDRAFT_01589 (K6Q3Y3)
  L-homoserine + NADP(+) = L-aspartate 4-semialdehyde + NADPH + H(+) [RHEA:15761]

Sub-pathway: L-methionine from L-homocysteine (MetE route)
Step 1 of 1: 5-methyltetrahydropteroyltriglutamate--homocysteine S-methyltransferase (EC 2.1.1.14). Genes: metE (ThesuDRAFT_01235, K6Q2R0)
  5-methyltetrahydropteroyltri-L-glutamate + L-homocysteine = tetrahydropteroyltri-L-glutamate + L-methionine [RHEA:21196]

Sub-pathway: O-acetyl-L-homoserine from L-homoserine
Step 1 of 1: homoserine O-acetyltransferase (EC 2.3.1.31). Genes: metXA (ThesuDRAFT_01588, K6Q3G6)
  L-homoserine + acetyl-CoA = O-acetyl-L-homoserine + CoA [RHEA:13701]

Pathway: L-methionine biosynthesis via de novo pathway (amino-acid biosynthesis) in Thermaerobacter subterraneus DSM 13965.
